CTP biosynthesis via de novo pathway in Fusarium nygamai

Class: Pyrimidine metabolism. Proteins placed by automatic annotation (unreviewed entries).

Sub-pathway: CTP from UDP
Step 2 of 2: CTP synthase (glutamine hydrolyzing) (EC 6.3.4.2). Genes: FNYG_03905 (A0A2K0WK78)
  UTP + L-glutamine + ATP + H2O = CTP + L-glutamate + ADP + phosphate + 2 H(+) [RHEA:26426]
